Organism: Clostridium celatum DSM 1785. Proteins placed by automatic annotation (unreviewed entries).

Sub-pathway: dimethylallyl diphosphate from (2E)-4-hydroxy-3-methylbutenyl diphosphate
Step 1 of 1: 4-hydroxy-3-methylbut-2-enyl diphosphate reductase (EC 1.17.7.4). Genes: ispH (HMPREF0216_02792, L1Q7U7)
  isopentenyl diphosphate + 2 oxidized [2Fe-2S]-[ferredoxin] + H2O = (2E)-4-hydroxy-3-methylbut-2-enyl diphosphate + 2 reduced [2Fe-2S]-[ferredoxin] + 2 H(+) [RHEA:24488]
  dimethylallyl diphosphate + 2 oxidized [2Fe-2S]-[ferredoxin] + H2O = (2E)-4-hydroxy-3-methylbut-2-enyl diphosphate + 2 reduced [2Fe-2S]-[ferredoxin] + 2 H(+) [RHEA:24825]

Not placed at a step:
Other members. Genes: HMPREF0216_02777 (L1Q7T2)

Pathway: dimethylallyl diphosphate biosynthesis (isoprenoid biosynthesis) in Clostridium celatum DSM 1785.
